Organism: Triticum turgidum
Source: MapMan bin assignment (PLAZA 5.0)

Genes assigned to this bin (5):
TRITD7Av1G047960, TRITD6Bv1G129970, TRITD6Av1G138100, TRITD6Bv1G203990, TRITD7Bv1G021650

MapMan bin: RNA processing > pre-mRNA splicing > spliceosome-associated non-snRNP factor activities > splicing factor (RSZ21/22)
Identifier: 16.2.6.4
Parent bin: RNA processing > pre-mRNA splicing > spliceosome-associated non-snRNP factor activities
